Protein homeostasis > autophagy > phagophore expansion > ATG8-phosphatidylethanolamine conjugation system > ATG8-maturation peptidase (ATG4)
Sorghum bicolor, MapMan bin assignment (PLAZA 5.0)

Identifier: 19.3.3.4.2
Parent bin: Protein homeostasis > autophagy > phagophore expansion > ATG8-phosphatidylethanolamine conjugation system

Genes assigned to this bin (1):
- LOC110436280 (cysteine protease ATG4B-like)
